Pathway: Synaptic vesicle cycle - Myotis lucifugus (little brown bat)
KEGG pathway mlf04721
Organism: Myotis lucifugus (little brown bat) (Eukaryotes > Animals > Mammals > Chiroptera)
Projected from a reference pathway through KEGG orthologs, so not all of it need apply to this organism.
Class: Organismal Systems > Nervous system

## Interactions and regulation (reference wiring, genes placed by orthology)
  CLTA/CLTC binds AP2A2 group (AP2A2, AP2A1, AP2B1, AP2M1, AP2S1, 102442363 [AP2S1]).
  RAB3A binds RIMS1.
  STXBP1 binds STX1A/STX3/STX1B.
  STX1A/STX3/STX1B binds SNAP25.
  Calcium cation binds SYT1.

## Genes
  DNM1 (102420712): LOW QUALITY PROTEIN: dynamin-1 [K01528; EC 3.6.5.5]
  DNM3 (102440378): dynamin-3 [K01528; EC 3.6.5.5]
  ATP6V1H (102424885): V-type proton ATPase subunit H isoform X1 [K02144]
  ATP6V1A (102427446): V-type proton ATPase catalytic subunit A isoform X1 [K02145; EC 7.1.2.2]
  ATP6V0D1 (102434740): V-type proton ATPase subunit d 1 [K02146]
  ATP6V0D2 (102442810): V-type proton ATPase subunit d 2 [K02146]
  ATP6V1B1 (102425415): V-type proton ATPase subunit B, kidney isoform [K02147]
  ATP6V1B2 (102439179): V-type proton ATPase subunit B, brain isoform isoform X1 [K02147]
  ATP6V1C2 (102428837): V-type proton ATPase subunit C 2 isoform X2 [K02148]
  ATP6V1C1 (102442571): V-type proton ATPase subunit C 1 isoform X1 [K02148]
  ATP6V1D (102427644): V-type proton ATPase subunit D isoform X1 [K02149]
  ATP6V1E1 (102420621): V-type proton ATPase subunit E 1 isoform X1 [K02150]
  102425122: V-type proton ATPase subunit E 1-like isoform X1 [K02150]
  ATP6V1E2 (102438262): V-type proton ATPase subunit E 2 [K02150]
  ATP6V1F (102427002): V-type proton ATPase subunit F [K02151]
  ATP6V1G1 (102422711): V-type proton ATPase subunit G 1 [K02152]
  102430094: V-type proton ATPase subunit G 3 [K02152]
  ATP6V0E1 (102423809): V-type proton ATPase subunit e 1 [K02153]
  ATP6V0A4 (102419050): LOW QUALITY PROTEIN: V-type proton ATPase 116 kDa subunit a [K02154]
  ATP6V0A1 (102421280): V-type proton ATPase 116 kDa subunit a isoform X1 [K02154]
  TCIRG1 (102424559): LOW QUALITY PROTEIN: V-type proton ATPase 116 kDa subunit a [K02154]
  ATP6V0A2 (102434782): V-type proton ATPase 116 kDa subunit a [K02154]
  102435006: LOW QUALITY PROTEIN: V-type proton ATPase 116 kDa subunit a-like [K02154]
  102426166: V-type H+-transporting ATPase 16kDa proteolipid subunit [K02155]
  102429506: V-type H+-transporting ATPase 16kDa proteolipid subunit [K02155]
  ATP6V0C (102430553): V-type proton ATPase 16 kDa proteolipid subunit [K02155]
  ATP6V0B (102440366): V-type proton ATPase 21 kDa proteolipid subunit [K03661]
  CACNA1A (102423622): LOW QUALITY PROTEIN: voltage-dependent P/Q-type calcium channel subunit alpha-1A [K04344]
  STX1A (102433557): syntaxin-1A [K04560]
  CLTA (102420385): clathrin light chain A isoform X1 [K04644]
  CLTC (102431381): clathrin heavy chain 1 isoform X1 [K04646]
  SLC6A1 (102439601): solute carrier family 6 (neurotransmitter transporter, GABA) member 1 [K05034]
  102418731: solute carrier family 6 (neurotransmitter transporter, noradrenalin) member 2 [K05035]
  SLC6A3 (102424965): sodium-dependent dopamine transporter [K05036]
  102435223: solute carrier family 6 (neurotransmitter transporter, serotonin) member 4 [K05037]
  SLC6A4 (102440202): solute carrier family 6 (neurotransmitter transporter, serotonin) member 4 [K05037]
  SLC6A5 (102432329): solute carrier family 6 (neurotransmitter transporter, glycine) member 5/9 [K05038]
  SLC6A7 (102441272): solute carrier family 6 (neurotransmitter transporter, L-proline) member 7 [K05040]
  SLC6A13 (102430324): solute carrier family 6 (neurotransmitter transporter, GABA) member 13 [K05046]
  SLC1A1 (102425043): excitatory amino acid transporter 3 [K05612]
  SLC1A2 (102439705): excitatory amino acid transporter 2 [K05613]
  SLC1A6 (102430770): excitatory amino acid transporter 4 isoform X1 [K05617]
  NSF (102429008): vesicle-fusing ATPase isoform X2 [K06027; EC 3.6.4.6]
  RAB3A (102430042): ras-related protein Rab-3A [K07882]
  SLC18A1 (102438871): chromaffin granule amine transporter [K08155]
  SLC18A2 (102438995): synaptic vesicular amine transporter isoform X1 [K08155]
  STX3 (102434300): syntaxin-3 isoform X1 [K08486]
  STX1B (102443259): syntaxin-1B [K08486]
  AP2A2 (102426586): LOW QUALITY PROTEIN: AP-2 complex subunit alpha-2 [K11824]
  AP2A1 (102436759): LOW QUALITY PROTEIN: AP-2 complex subunit alpha-1 [K11824]
  AP2B1 (102441155): AP-2 complex subunit beta isoform X1 [K11825]
  AP2M1 (102419259): AP-2 complex subunit mu isoform X1 [K11826]
  AP2S1 (102427930): AP-2 complex subunit sigma [K11827]
  102442363: AP-2 complex subunit sigma [K11827]
  SLC17A6 (102431280): vesicular glutamate transporter 2 [K12302]
  SLC17A8 (102431426): vesicular glutamate transporter 3 [K12302]
  SLC17A7 (102438297): vesicular glutamate transporter 1 [K12302]
  SLC18A3 (102427157): MFS transporter, DHA1 family, solute carrier family 18 (vesicular acetylcholine transporter), member A3 [K14636]
  SLC32A1 (102418941): solute carrier family 32 (vesicular inhibitory amino acid transporter) [K15015]
  SYT1 (102429453): synaptotagmin-1 [K15290]
  RIMS1 (102417917): LOW QUALITY PROTEIN: regulating synaptic membrane exocytosis protein 1 [K15291]
  STXBP1 (102421121): syntaxin-binding protein 1 [K15292]
  UNC13C (102418316): protein unc-13 homolog C [K15293]
  UNC13B (102442597): protein unc-13 homolog B isoform X3 [K15293]
  CPLX2 (102427877): complexin-2 [K15294]
  CPLX4 (102426890): complexin-4 [K15295]
  CPLX3 (102438992): complexin-3 [K15295]
  NAPA (102426684): alpha-soluble NSF attachment protein isoform X1 [K15296]
  SNAP25 (102417373): synaptosomal-associated protein 25 [K18211]
  DNM2 (102428666): dynamin-2 isoform X1 [K23484; EC 3.6.5.5]
